A KEGG organism pathway
Organism: Leptopilina heterotoma (Eukaryotes > Animals > Insects > Hymenoptera)
The steps and any description are KEGG's general ones. This genome's genes are matched to them by orthology.
Only part of this genome's gene assignments is listed here.

[Interactions and regulation (reference wiring, genes placed by orthology)]
* 122498557 [KEK1] inhibits Egfr.
* Egfr activates Shc and dos.
* Shc activates Sos.
* Sos activates Ras85D.
* Ras85D activates Raf.
* Raf binds 14-3-3zeta.
* Raf phosphorylates Dsor1.
* Dsor1 phosphorylates rl.
* rl inhibits 122506487 [GRO] and aop by phosphorylation.
* 122506487 [GRO] represses expression of tll.
* aop represses expression of 122511604 [PROX1] and 122511120 [LZ].
* 122511120 [LZ] induces expression of 122511604 [PROX1].
* vap inhibits Ras85D.
* sev activates drk, dos and 122500342 [PTPN11].
* drk activates dos and Sos.
* 122500342 [PTPN11] activates drk and dos.
* RasGAP1 inhibits Ras85D.
* mts dephosphorylates ksr and Raf.
* ksr binds 14-3-3zeta.
* msk activates rl.
* emb inhibits aop.
* 122510392 [SIAH1] binds ebi.
* 122510392 [SIAH1] activates eff.
* eff inhibits ttk by ubiquitination.
* ttk represses expression of 122511120 [LZ].
* Rac1/Mtl/122508112 [RAC1] activates msn and 122510761 [MAP3K9].
* msn phosphorylates 122510761 [MAP3K9] and 122501508 [MAP3K7].
* msn binds 122501544 [TRAF6].
* 122501544 [TRAF6] binds 122501508 [MAP3K7].
* 122501508 [MAP3K7] phosphorylates 122499816 [MAP2K7] and 122500176 [MAP2K4].
* 122500176 [MAP2K4] phosphorylates bsk.
* bsk phosphorylates Jra.
* bsk inhibits aop by phosphorylation.
* aop represses expression of 122500330 [PFN].
* 122499816 [MAP2K7] phosphorylates bsk.
* 122510761 [MAP3K9] phosphorylates 122499816 [MAP2K7].
* 122510052 [PPM1B] inhibits 122510761 [MAP3K9] and 122501508 [MAP3K7] by dephosphorylation.
* Cka binds bsk, 122499816 [MAP2K7] and Jra.
* Jra induces expression of 122500330 [PFN].
* CYLD activates 122501544 [TRAF6].
* Mekk1 phosphorylates lic.
* lic phosphorylates 122510268 [P38].
* 122510268 [P38] phosphorylates Atf-2 and Mef2.
* 122510268 [P38] indirectly induces expression of bi.
* Atf-2 induces expression of Duox.
* Mef2 induces expression of Sod2.
* Ask1 phosphorylates lic.
* 122501508 [MAP3K7] phosphorylates lic.
* 122510761 [MAP3K9] phosphorylates lic.
* tkv acts indirectly on 122510268 [P38].

[Genes]
* Sos (122507112): son of sevenless [K03099]
* 122501544: TNF receptor-associated factor 5-like [K03175; EC 2.3.2.27]
* aop (122504833): ETS translocation variant 6/7 [K03211]
* vap (122499007): Ras GTPase-activating protein 1 [K04352]
* Egfr (122506901): epidermal growth factor receptor isoform X1 [K04361; EC 2.7.10.1]
* drk (122504176): growth factor receptor-bound protein 2 [K04364]
* Raf (122506957): raf homolog serine/threonine-protein kinase Raf [K04365; EC 2.7.11.1]
* Dsor1 (122498850): dual specificity mitogen-activated protein kinase kinase dSOR1 isoform X1 [K04368; EC 2.7.12.2]
* rl (122503165): mitogen-activated protein kinase 1 [K04371; EC 2.7.11.24]
* mts (122507018): serine\/threonine-protein phosphatase 2A catalytic subunit alpha isoform [K04382; EC 3.1.3.16]
* Rac1 (122500213): ras-related protein Rac1 [K04392]
* Mtl (122500459): ras-related C3 botulinum toxin substrate 1 [K04392]
* 122508112: ras-like GTP-binding protein RhoL [K04392]
* 122510761: mitogen-activated protein kinase kinase kinase 11-like isoform X1 [K04417; EC 2.7.11.25]
* Ask1 (122504145): mitogen-activated protein kinase kinase kinase 15 isoform X1 [K04426; EC 2.7.11.25]
* 122501508: mitogen-activated protein kinase kinase kinase 7-like [K04427; EC 2.7.11.25]
* Mekk1 (122506213): mitogen-activated protein kinase kinase kinase 4 [K04428; EC 2.7.11.25]
* 122500176: dual specificity mitogen-activated protein kinase kinase 4-like [K04430; EC 2.7.12.2]
* 122499816: dual specificity mitogen-activated protein kinase kinase 7-like [K04431; EC 2.7.12.2]
* lic (122500133): dual specificity mitogen-activated protein kinase kinase 3 [K04432; EC 2.7.12.2]
* bsk (122499323): stress-activated protein kinase JNK isoform X1 [K04440; EC 2.7.11.24]
* 122510268: mitogen-activated protein kinase p38b-like isoform X1 [K04441; EC 2.7.11.24]
* Jra (122499944): transcription factor AP-1 [K04448]
* Atf-2 (122503708): cyclic AMP-dependent transcription factor ATF-2 [K04450]
* 122510052: protein phosphatase 1A isoform X1 [K04461; EC 3.1.3.16]
* 122506487: protein groucho-like isoform X1 [K04497]
* 122510392: E3 ubiquitin-protein ligase SIAH1-like [K04506; EC 2.3.2.27]
* ebi (122509184): transducin (beta)-like 1 [K04508]
* Sod2 (122511469): superoxide dismutase [Mn], mitochondrial [K04564; EC 1.15.1.1]
* sev (122511275): proto-oncogene tyrosine-protein kinase ROS isoform X1 [K05088; EC 2.7.10.1]
* Src64B (122510353): tyrosine-protein kinase Src64B isoform X1 [K05704; EC 2.7.10.2]
* 122500330: profilin [K05759]
* Shc (122511058): SHC-transforming protein 1 [K06279]
* eff (122500549): ubiquitin-conjugating enzyme E2-17 kDa [K06689; EC 2.3.2.23]
* 122500342: tyrosine-protein phosphatase corkscrew-like isoform X1 [K07293; EC 3.1.3.48]
* Btk29A (122511859): tyrosine-protein kinase Btk29A isoform X1 [K07364; EC 2.7.10.2]
* Ras85D (122497823): GTPase KRas [K07827]
* tll (122498678): nuclear receptor subfamily 2 group E member 1 [K08545]
* CYLD (122498959): ubiquitin carboxyl-terminal hydrolase CYLD [K08601; EC 3.4.19.12]
* msn (122508847): traf2 and NCK-interacting protein kinase isoform X1 [K08840; EC 2.7.11.1]
* Src42A (122497902): tyrosine-protein kinase Src42A [K08892; EC 2.7.10.2]
* ttk (122503382): tramtrack [K09237]
* Mef2 (122508369): MADS-box transcription enhancer factor 2A [K09260]
* bi (122511358): T-box protein 2 [K10176]
* tsl (122509690): torso-like protein [K12377]
* RasGAP1 (122506161): Ras GTPase-activating protein 3 [K12380]
* Duox (122502121): dual oxidase isoform X1 [K13411; EC 1.6.3.1, 1.11.1.-]
* tkv (122503565): bone morphogenetic protein receptor type-1B [K13578; EC 2.7.11.30]
* emb (122505539): exportin-1 [K14290]
* 14-3-3zeta (122508239): 14-3-3 protein zeta isoform X1 [K16197]
* Cka (122502826): striatin 1/3/4 [K17608]
* ksr (122500106): kinase suppressor of Ras 2 [K18529; EC 2.7.11.1]
* 122511604: prospero homeobox 1 [K20211]
* 122511120: RUNX transcription factor Lozenge [K20214]
* msk (122499223): importin-7 [K20223]
* 122498557: kekkon-1 [K20230]
* dos (122512426): protein daughter of sevenless [K20231]
* ave (122511618): sterile alpha motif domain-containing protein 10/12 [K28209]

Name of this pathway: MAPK signaling pathway - fly - Leptopilina heterotoma
KEGG pathway lht04013
Class: Environmental Information Processing > Signal transduction
